Escherichia coli 139
====================

Carbohydrate-active enzymes of this genome, by CAZy family (locus or protein name [GenBank protein]).
Taxonomy ID: 562
Lineage: cellular organisms; Bacteria; Pseudomonadati; Pseudomonadota; Gammaproteobacteria; Enterobacterales; Enterobacteriaceae; Escherichia
Glycoside Hydrolases (GH) in 55 proteins; GlycosylTransferases (GT) in 46 proteins; Carbohydrate Esterases (CE) in 6 proteins; Carbohydrate-Binding Modules (CBM) in 8 proteins

GH1
  C9E63_05005 [QCM15293.1]
  C9E63_06060 [QCM19567.1]
GH2
  C9E63_22710 (LacZ) [QCM18403.1]
  C9E63_03985 [QCM15120.1]
GH3
  C9E63_17340 [QCM17462.1]
  C9E63_09135 [QCM16045.1]
GH4
  C9E63_12665 [QCM16646.1]
  C9E63_26815 [QCM19135.1]
  C9E63_00320 [QCM14454.1]
GH8
  C9E63_01470 [QCM14663.1]
GH13
  C9E63_26145 (TreC) [QCM19016.1]
  C9E63_15330 (fragment) [QCM17110.1]
  C9E63_01210 [QCM14618.1]
  C9E63_15325 (fragment) [QCM17109.1]
  C9E63_11455 [QCM16431.1]
GH23
  C9E63_04635 [QCM15226.1]
  C9E63_16290 [QCM17273.1]
  C9E63_25380 [QCM18885.1]
  C9E63_06900 [QCM15628.1]
GH23+CBM50+CBM50
  C9E63_23895 [QCM18614.1]
GH24
  C9E63_10410 [QCM16269.1]
  C9E63_24365 [QCM18698.1]
  C9E63_11050 [QCM16360.1]
  C9E63_18880 [QCM17724.1]
  C9E63_06500 (fragment) [QCM15559.1]
  C9E63_09380 [QCM16086.1]
  C9E63_20335 [QCM17983.1]
  C9E63_13685 [QCM16828.1]
  C9E63_17085 [QCM17416.1]
  C9E63_14095 [QCM16891.1]
  C9E63_15800 [QCM17195.1]
GH25
  C9E63_09680 [QCM16140.1]
GH31
  C9E63_28330 [QCM19404.1]
  C9E63_00780 [QCM14537.1]
GH32
  C9E63_07905 [QCM15815.1]
GH37
  C9E63_01540 (TreF) [QCM14675.1]
GH63
  C9E63_03965 [QCM15116.1]
GH65
  C9E63_15290 [QCM17103.1]
GH73
  C9E63_17475 (FlgJ) [QCM17489.1]
GH77
  C9E63_02300 [QCM14820.1]
GH102
  C9E63_05560 [QCM15389.1]
GH103
  C9E63_06135 [QCM15495.1]
GH104
  C9E63_16645 [QCM17336.1]
  C9E63_23460 [QCM18538.1]
GH127
  C9E63_01180 [QCM14612.1]
GH186
  C9E63_17640 (MdoG) [QCM19675.1]
  C9E63_14955 (MdoD) [QCM17043.1]
GHnc
  C9E63_00560 (EtgA) [QCM14498.1]
  C9E63_01215 [QCM14619.1]
  C9E63_05335 [QCM15350.1]
  C9E63_17395 [QCM17473.1]
GT1
  C9E63_17875 [QCM17554.1]
GT2
  C9E63_08450 [QCM15918.1]
  C9E63_09915 [QCM16183.1]
  C9E63_10000 [QCM16200.1]
  C9E63_09895 [QCM16179.1]
  C9E63_01920 [QCM14745.1]
  C9E63_09990 [QCM16198.1]
  C9E63_18435 (PgaC) [QCM17643.1]
  C9E63_00980 [QCM14575.1]
  C9E63_17635 [QCM17519.1]
  C9E63_01460 (BcsA) [QCM14661.1]
GT4
  C9E63_09940 (WcaI) [QCM16188.1]
  C9E63_00915 [QCM14562.1]
  C9E63_29205 [QCM19803.1]
  C9E63_09970 (WcaL) [QCM16194.1]
  C9E63_00940 [QCM14567.1]
  C9E63_10015 [QCM16202.1]
GT5
  C9E63_02220 [QCM14804.1]
GT8
  C9E63_00925 [QCM14564.1]
  C9E63_00935 [QCM14566.1]
GT9
  C9E63_00910 [QCM14561.1]
  C9E63_00950 [QCM14569.1]
  C9E63_00955 [QCM14570.1]
GT19
  C9E63_24045 [QCM18637.1]
GT20
  C9E63_11775 [QCM16484.1]
GT26
  C9E63_28780 [QCM19478.1]
GT28
  C9E63_24830 (MurG) [QCM18785.1]
GT30
  C9E63_00905 [QCM14560.1]
GT35
  C9E63_02295 [QCM14819.1]
  C9E63_02225 [QCM14805.1]
GT44
  C9E63_29595 (ToxB) [QCM19862.1]
  C9E63_04520 (fragment) [QCM15212.1]
GT51
  C9E63_07110 [QCM15670.1]
  C9E63_02420 [QCM14842.1]
  C9E63_03290 [QCM14997.1]
  C9E63_24215 (MrcB) [QCM18670.1]
GT56
  C9E63_28790 [QCM19480.1]
GT83
  C9E63_08435 [QCM15915.1]
GT119
  C9E63_21200 [QCM18127.1]
  C9E63_24835 [QCM18786.1]
GT120
  C9E63_28785 [QCM19479.1]
GT121
  C9E63_00945 [QCM14568.1]
GTnc
  C9E63_21615 (NfrB) [QCM18204.1]
  C9E63_09905 (WcaC) [QCM16181.1]
  C9E63_20205 (NleB) [QCM17962.1]
  C9E63_04535 [QCM15214.1]
CE4+GH153
  C9E63_18430 [QCM17642.1]
CE8
  C9E63_20455 [QCM18002.1]
CE9
  C9E63_03670 (NagA) [QCM15065.1]
  C9E63_21000 [QCM18099.1]
CE11
  C9E63_24800 (LpxC) [QCM18779.1]
CEnc
  C9E63_25855 [QCM18970.1]
CBM34+GH13
  C9E63_22400 [QCM18347.1]
CBM48+GH13
  C9E63_02210 [QCM14802.1]
  C9E63_02205 [QCM14801.1]
CBM50
  C9E63_06330 [QCM15529.1]
  C9E63_11975 [QCM16520.1]
  C9E63_05940 [QCM15462.1]
  C9E63_05195 [QCM15328.1]